A KEGG organism pathway
Organism: Fusobacterium watanabei (Prokaryotes > Bacteria > Fusobacteriota > Fusobacterium)
Genes are placed on KEGG's reference pathway by orthology. The organism may not use every step.
Only part of this genome's gene assignments is listed here.

Interactions and regulation (reference wiring, genes placed by orthology)
D-Glucose is linked to nagE (relation type not given).
nagE is linked to D-Glucose 6-phosphate (relation type not given).
pfkB is linked to beta-D-Fructose 1,6-bisphosphate (relation type not given).
N-Acetyl-D-glucosamine is linked to nagE (relation type not given).
nagE is linked to N-Acetyl-D-glucosamine 6-phosphate (relation type not given).
Maltose/D-Glucose is linked to nagE (relation type not given).
nagE is linked to Maltose 6'-phosphate/D-Glucose 6-phosphate (relation type not given).
Arbutin/Salicin/Cellobiose is linked to nagE (relation type not given).
nagE is linked to Arbutin 6-phosphate/Salicin 6-phosphate/6-Phospho-beta-D-glucosyl-(1,4)-D-glucose (relation type not given).
Nitrogen is linked to CCUG74246_03195 [ptsN] (relation type not given).
alpha,alpha-Trehalose is linked to nagE (relation type not given).
nagE is linked to alpha,alpha'-Trehalose 6-phosphate (relation type not given).
N-Acetylmuramate is linked to nagE (relation type not given).
nagE is linked to N-Acetylmuramic acid 6-phosphate (relation type not given).

Genes
pfkB (CCUG74246_00300): 1-phosphofructokinase [K00882; EC 2.7.1.56]
nagE (CCUG74246_07480): sugar PTS system EIIA component [K02777; EC 2.7.1.-]
nagE (CCUG74246_03510): N-acetylglucosamine PTS system EIICBA or EIICB component [K02804; EC 2.7.1.193]
CCUG74246_03195: CBS-domain-containing membrane protein [K02806; EC 2.7.1.-]
ptsP (CCUG74246_02940): phosphoenolpyruvate-protein phosphotransferase (PTS system enzyme I) [K08483; EC 2.7.3.9]

The pathway described above: Phosphotransferase system (PTS) - Fusobacterium watanabei
KEGG pathway fwt02060
Class: Environmental Information Processing > Membrane transport
